A KEGG organism pathway
Organism: Algimonas porphyrae (Prokaryotes > Bacteria > Alphaproteobacteria > Algimonas)
Derived from the reference map by orthology, which does not show that the pathway is active here.
Only part of this genome's gene assignments is listed here.

## Reaction sequence 1 (genes listed for only part of it)
1) 3-Phospho-D-glycerate => 3-Phosphonooxypyruvate. 3-Phospho-D-glycerate + NAD+ <=> 3-Phosphonooxypyruvate + NADH + H+ (R01513, EC 1.1.1.95). Catalysed by D-3-phosphoglycerate dehydrogenase / 2-oxoglutarate reductase: serA (AB6B39_12370).
2) 3-Phosphonooxypyruvate => O-Phospho-L-serine. Reaction R04173.
3) O-Phospho-L-serine => L-Serine. O-Phospho-L-serine + H2O <=> L-Serine + Orthophosphate (R00582, EC 3.1.3.3). Catalysed by phosphoserine phosphatase: serB (AB6B39_08275).

## Further reactions
* Glycine => L-Serine. 5,10-Methylenetetrahydrofolate + Glycine + H2O <=> Tetrahydrofolate + L-Serine (R00945, EC 2.1.2.1). Catalysed by glycine hydroxymethyltransferase: glyA (AB6B39_09150).
* 2-Phospho-D-glycerate <=> Phosphoenolpyruvate. 2-Phospho-D-glycerate <=> Phosphoenolpyruvate + H2O (R00658, EC 4.2.1.11). Catalysed by enolase 1/2/3: eno (AB6B39_07875).
* Oxaloacetate => (S)-Malate. (S)-Malate + NAD+ <=> Oxaloacetate + NADH + H+ (R00342, EC 1.1.1.37). Catalysed by malate dehydrogenase: mdh (AB6B39_11655).
* Acetate <=> Acetyl-CoA. ATP + Acetate + CoA <=> AMP + Diphosphate + Acetyl-CoA (R00235, EC 6.2.1.1). Catalysed by acetyl-CoA synthetase: acs (AB6B39_04900).
* (2R)-3-Sulfolactate => 3-Sulfopyruvate. (2R)-3-Sulfolactate + NAD+ <=> 3-Sulfopyruvate + NADH + H+ (R07136, EC 1.1.1.37). Catalysed by malate dehydrogenase: mdh.
* Glycerone phosphate <=> D-Fructose 1,6-bisphosphate. D-Fructose 1,6-bisphosphate <=> Glycerone phosphate + D-Glyceraldehyde 3-phosphate (R01068, EC 4.1.2.13). Catalysed by fructose-bisphosphate aldolase, class I: AB6B39_02905.
* D-Fructose 1,6-bisphosphate => D-Fructose 6-phosphate. D-Fructose 1,6-bisphosphate + H2O <=> D-Fructose 6-phosphate + Orthophosphate (R00762, EC 3.1.3.11). Catalysed by fructose-1,6-bisphosphatase II / sedoheptulose-1,7-bisphosphatase: glpX (AB6B39_09250).
* L-Serine => 5,10-Methylenetetrahydromethanopterin. L-Serine + 5,6,7,8-Tetrahydromethanopterin <=> 5,10-Methylenetetrahydromethanopterin + Glycine + H2O (R09099, EC 2.1.2.1). Catalysed by glycine hydroxymethyltransferase: glyA.
* 2-Phospho-D-glycerate <=> 3-Phospho-D-glycerate (R01518, EC 5.4.2.11). Catalysed by 2,3-bisphosphoglycerate-dependent phosphoglycerate mutase: gpmA (AB6B39_13545).
* S-Formylglutathione => Formate. S-Formylglutathione + H2O <=> Formate + Glutathione (R00527, EC 3.1.2.12). Catalysed by S-formylglutathione hydrolase: fghA (AB6B39_03165).

This pathway is Methane metabolism - Algimonas porphyrae.
KEGG pathway apop00680
Class: Metabolism > Energy metabolism

Methane is metabolized principally by methanotrophs and methanogens in the global carbon cycle. Methanotrophs consume methane as the only source of carbon, while methanogens produce methane as a metabolic byproduct. Methylotrophs, which are microorganisms that can obtain energy for growth by oxidizing one-carbon compounds, such as methanol and methane, are situated between methanotrophs and methanogens. Methanogens can obtain energy for growth by converting a limited number of substrates to methane under anaerobic conditions. Three types of methanogenic pathways are known: CO2 to methane, methanol to methane, and acetate to methane. Methanogens use 2-mercaptoethanesulfonate (CoM; coenzyme M) as the terminal methyl carrier in methanogenesis and have four enzymes for CoM biosynthesis. Coenzyme B-Coenzyme M heterodisulfide reductase (Hdr), requiring for the final reaction steps of methanogenic pathway, is divided into two types: cytoplasmic HdrABC in most methanogens and membrane-bound HdrED in Methanosarcina species. In methanotrophs and methyltrophs methane is oxidized to form formaldehyde, which is at the diverging point for further oxidation to CO2 for energy source and assimilation for biosynthesis. There are three pathways that convert formaldehyde to C2 or C3 compounds: serine pathway, ribulose monophosphate pathway, and xylulose monophosphate pathway. The first two pathways are found in prokaryotes and the third is found in yeast. As a special case of methylotrophs, various amines can be used as carbon sources in trimethylamine metabolism.
